# Mineral absorption - Loxodonta africana (African savanna elephant)
KEGG pathway lav04978
Organism: Loxodonta africana (African savanna elephant) (Eukaryotes > Animals > Mammals > Proboscidea)
Derived from the reference map by orthology, which does not show that the pathway is active here.
Class: Organismal Systems > Digestive system

## Interactions and regulation (reference wiring, genes placed by orthology)
  Calcitriol binds VDR.
  VDR induces expression of SLC34A3 group (SLC34A3, SLC34A1, 100656404 [SLC34A], 100666257 [SLC34A], 100676938 [SLC34A]), 100663115 [TRPV6], S100G, ATP2B2 group (ATP2B2, ATP2B4, ATP2B3, ATP2B1) and SLC8A1/SLC8A2/SLC8A3.
  Calcium cation binds S100G.
  S100G dissociates from Calcium cation.
  Copper binds 100655852 [MT1_2] group (100655852 [MT1_2], 100656139 [MT1_2], 100656426 [MT1_2], 100656710 [MT1_2]).
  100655852 [MT1_2] group binds Zinc cation.
  SLC40A1 binds HEPH/HEPHL1.
  Fe3+ binds 100663178 [TF]/100663461 [TF].

## Genes
  HMOX1 (100673521): heme oxygenase 1 [K00510; EC 1.14.14.18]
  100657876: ferritin heavy chain-like [K00522; EC 1.16.3.1]
  100658724: ferritin heavy chain [K00522; EC 1.16.3.1]
  FTH1 (100676364): LOW QUALITY PROTEIN: ferritin heavy chain [K00522; EC 1.16.3.1]
  111753081: ferritin, mitochondrial-like [K00522; EC 1.16.3.1]
  FXYD2 (111752838): sodium/potassium-transporting ATPase subunit gamma [K01538]
  ATP1A1 (100661428): sodium/potassium-transporting ATPase subunit alpha-1 [K01539; EC 7.2.2.13]
  100667801: sodium/potassium-transporting ATPase subunit alpha-4 [K01539; EC 7.2.2.13]
  ATP1A3 (100668326): LOW QUALITY PROTEIN: sodium/potassium-transporting ATPase subunit alpha-3 [K01539; EC 7.2.2.13]
  ATP1A2 (100674070): sodium/potassium-transporting ATPase subunit alpha-2 [K01539; EC 7.2.2.13]
  ATP1B3 (100655666): sodium/potassium-transporting ATPase subunit beta-3 [K01540]
  ATP1B4 (100660792): protein ATP1B4 isoform X2 [K01540]
  ATP1B2 (100668753): sodium/potassium-transporting ATPase subunit beta-2 [K01540]
  ATP1B1 (100676526): sodium/potassium-transporting ATPase subunit beta-1 [K01540]
  100663115: transient receptor potential cation channel subfamily V member 6 isoform X2 [K04975]
  TRPM6 (100660086): transient receptor potential cation channel subfamily M member 6 isoform X1 [K04981; EC 2.7.11.1]
  TRPM7 (100672088): transient receptor potential cation channel subfamily M member 7 isoform X1 [K04982; EC 2.7.11.1]
  CLCN2 (100662766): chloride channel 2 [K05011]
  SLC6A19 (100676875): LOW QUALITY PROTEIN: sodium-dependent neutral amino acid transporter B(0)AT1 [K05334]
  SLC8A1 (100658790): sodium/calcium exchanger 1 isoform X2 [K05849]
  SLC8A2 (100661888): sodium/calcium exchanger 2 [K05849]
  SLC8A3 (100666349): sodium/calcium exchanger 3 [K05849]
  ATP2B2 (100655542): plasma membrane calcium-transporting ATPase 2 [K05850; EC 7.2.2.10]
  ATP2B4 (100656297): plasma membrane calcium-transporting ATPase 4 isoform X1 [K05850; EC 7.2.2.10]
  ATP2B3 (100656362): plasma membrane calcium-transporting ATPase 3 [K05850; EC 7.2.2.10]
  ATP2B1 (100656553): plasma membrane calcium-transporting ATPase 1 isoform X1 [K05850; EC 7.2.2.10]
  100665001: cytochrome b reductase 1 isoform X1 [K08370; EC 7.2.1.3]
  VDR (100675066): vitamin D3 receptor isoform X2 [K08539]
  SLC9A3 (100676853): sodium\/hydrogen exchanger 3 [K12040]
  FTL (100660264): ferritin light chain [K13625]
  SLC26A3 (100675275): chloride anion exchanger [K14078]
  100654631: sodium/glucose cotransporter 1-like [K14158]
  SLC5A1 (100674654): sodium/glucose cotransporter 1 isoform X2 [K14158]
  SLC46A1 (100654339): proton-coupled folate transporter [K14613]
  SLC34A3 (100655246): sodium-dependent phosphate transport protein 2C [K14683]
  100656404: sodium-dependent phosphate transport protein 2B-like [K14683]
  100666257: sodium-dependent phosphate transport protein 2B-like [K14683]
  SLC34A1 (100673627): sodium-dependent phosphate transport protein 2A [K14683]
  100676938: sodium-dependent phosphate transport protein 2B-like isoform X2 [K14683]
  SLC40A1 (100670688): solute carrier family 40 member 1 [K14685]
  SLC31A1 (100663308): high affinity copper uptake protein 1 isoform X2 [K14686]
  SLC30A1 (100658448): zinc transporter 1 [K14688]
  SLC26A9 (100662751): solute carrier family 26 member 9 [K14706]
  SLC39A4 (100662918): LOW QUALITY PROTEIN: zinc transporter ZIP4 [K14710]
  S100G (100661454): protein S100-G [K14734]
  HEPH (100669860): hephaestin [K14735; EC 1.16.3.1]
  HEPHL1 (100671868): hephaestin [K14735; EC 1.16.3.1]
  100663178: serotransferrin-like [K14736]
  100663461: inhibitor of carbonic anhydrase-like [K14736]
  STEAP1 (100659234): metalloreductase STEAP1 [K14737; EC 1.16.1.-]
  STEAP2 (100658946): metalloreductase STEAP2 [K14738; EC 1.16.1.-]
  100655852: metallothionein-2 [K14739]
  100656139: metallothionein-2-like [K14739]
  100656426: metallothionein-2-like [K14739]
  100656710: metallothionein-2-like [K14739]
  ATP7A (100657364): P-type Cu+ transporter [K17686; EC 7.2.2.8]
  ATP7B (100677462): P-type Cu+ transporter [K17686; EC 7.2.2.8]
  SLC11A2 (100661689): natural resistance-associated macrophage protein 2 isoform X1 [K21398]
  HMOX2 (100662132): heme oxygenase 2 [K21418; EC 1.14.14.18]
